Ligand: lgals8
Organism: Xenopus tropicalis

Receptors in cell-cell communication lists:
alcam: listed by ConnectomeDB2025; inferred from the human pair; PMID 20876211
itga3: listed by ConnectomeDB2025; inferred from the human pair; PMID 10852818
itga6: listed by ConnectomeDB2025; inferred from the human pair; PMID 10852818
itgb1: listed by ConnectomeDB2025; inferred from the human pair; PMID 10852818
pdpn: listed by ConnectomeDB2025; inferred from the human pair; PMID 19268462
xilr2: listed by ConnectomeDB2025; inferred from the human pair; PMID 38232701